Organism: Calyptomena viridis. Proteins placed by automatic annotation (unreviewed entries).

Member: prostaglandin-E synthase (EC 5.3.99.3). Genes: Ptges2 (CALVIR_R08514, A0A851C7Q4)
  prostaglandin H2 = prostaglandin E2 [RHEA:12893]
  prostaglandin H2 = (12S)-hydroxy-(5Z,8E,10E)-heptadecatrienoate + malonaldehyde [RHEA:48644]
Member. Genes: Ptgs1 (CALVIR_R12803, A0A851CHK2)
  (9Z,12Z)-octadecadienoate + AH2 + O2 = (9S)-hydroxy-(10E,12Z)-octadecadienoate + A + H2O [RHEA:75459]
  (9Z,12Z)-octadecadienoate + AH2 + O2 = (13S)-hydroxy-(9Z,11E)-octadecadienoate + A + H2O [RHEA:75451]
  (9Z,12Z)-octadecadienoate + AH2 + O2 = (13R)-hydroxy-(9Z,11E)-octadecadienoate + A + H2O [RHEA:75455]
  (9Z,12Z)-octadecadienoate + AH2 + O2 = (9R)-hydroxy-(10E,12Z)-octadecadienoate + A + H2O [RHEA:75447]

Pathway: prostaglandin biosynthesis (lipid metabolism) in Calyptomena viridis.
